Pathway: Carotenoid biosynthesis - Paenibacillus algicola
KEGG pathway palo00906
Organism: Paenibacillus algicola (Prokaryotes > Bacteria > Bacilli > Paenibacillus)
Derived from the reference map by orthology, which does not show that the pathway is active here.
Class: Metabolism > Metabolism of terpenoids and polyketides

[Lycopene biosynthesis, geranylgeranyl-PP => lycopene (module M00097, complete in this genome)]
1) Geranylgeranyl diphosphate => Prephytoene diphosphate. 2 Geranylgeranyl diphosphate <=> Diphosphate + Prephytoene diphosphate (R02065, EC 2.5.1.32). Catalysed by 15-cis-phytoene synthase: E6C60_1950.
2) Prephytoene diphosphate => 15-cis-Phytoene. Prephytoene diphosphate <=> Diphosphate + 15-cis-Phytoene (R04218, EC 2.5.1.32). Catalysed by 15-cis-phytoene synthase: E6C60_1950.
3) 15-cis-Phytoene => 15,9'-dicis-Phytofluene. Reaction R09653. No gene is listed for this step.
4) 15,9'-dicis-Phytofluene => 9,15,9'-tricis-zeta-Carotene. Reaction R09654. No gene is listed for this step.
5) 9,15,9'-tricis-zeta-Carotene => 9,9'-dicis-zeta-Carotene. Reaction R09655. No gene is listed for this step.
6) 9,9'-dicis-zeta-Carotene => 7,9,9'-tricis-Neurosporene. Reaction R09656. No gene is listed for this step.
7) 7,9,9'-tricis-Neurosporene => 7,9,7',9'-tetracis-Lycopene. Reaction R09658. No gene is listed for this step.
8) 7,9,7',9'-tetracis-Lycopene => Lycopene. Reaction R07512. No gene is listed for this step.
9) From the product of step 2: 15-cis-Phytoene => all-trans-Phytofluene. 15-cis-Phytoene + Acceptor <=> all-trans-Phytofluene + Reduced acceptor (R09692, EC 1.3.99.28, 1.3.99.29, 1.3.99.31). Catalysed by phytoene desaturase: E6C60_1948, E6C60_1949.
10) all-trans-Phytofluene => all-trans-zeta-Carotene. all-trans-Phytofluene + Acceptor <=> all-trans-zeta-Carotene + Reduced acceptor (R04787, EC 1.3.99.28, 1.3.99.29, 1.3.99.31). Catalysed by phytoene desaturase: E6C60_1948, E6C60_1949.
11) all-trans-zeta-Carotene => all-trans-Neurosporene. all-trans-zeta-Carotene + Reduced acceptor + Oxygen <=> all-trans-Neurosporene + 2 H2O + Acceptor (R04798, EC 1.3.99.26, 1.3.99.28, 1.3.99.31). Catalysed by phytoene desaturase: E6C60_1948, E6C60_1949.
12) all-trans-Neurosporene => Lycopene. all-trans-Neurosporene + Reduced acceptor + Oxygen <=> Lycopene + Acceptor + 2 H2O (R04800, EC 1.3.99.26, 1.3.99.31). Catalysed by phytoene desaturase: E6C60_1948, E6C60_1949.

[Further reactions]
  4,4'-Diaponeurosporen-4-al => 4,4'-Diaponeurosporenic acid. 4,4'-Diaponeurosporen-4-al + Reduced acceptor + Oxygen <=> 4,4'-Diaponeurosporenic acid + Acceptor + H2O (R09728, EC 1.2.99.-). Catalysed by diapolycopene oxygenase: E6C60_1954.
  Prephytoene diphosphate => 15-cis-Phytoene. Prephytoene diphosphate <=> all-trans-Phytoene + Diphosphate (R07270, EC 2.5.1.32). Catalysed by 15-cis-phytoene synthase: E6C60_1950.
  4,4'-Diaponeurosporene => 4,4'-Diaponeurosporenic acid. 4,4'-Diaponeurosporene + 3 Reduced acceptor + 3 Oxygen <=> 4,4'-Diaponeurosporenic acid + 3 Acceptor + 4 H2O (R07654). Catalysed by diapolycopene oxygenase: E6C60_1954.
  4,4'-Diapolycopene => 4,4'-Diapolycopenedial. 4,4'-Diapolycopene + 4 Reduced acceptor + 4 Oxygen <=> 4,4'-Diapolycopenedial + 4 Acceptor + 6 H2O (R09671, EC 1.14.99.44). Catalysed by diapolycopene oxygenase: E6C60_1954.

[Modules complete in this genome]
  Lycopene biosynthesis, geranylgeranyl-PP => lycopene (M00097)
